EMBL GEMs Micromonospora coxensis DSM 45161: Central Metabolism
Organism: Micromonospora coxensis DSM 45161
6 reactions and 9 genes.
The model file names no subsystems; reactions are grouped by the subsystem or pathway that their identifiers have in BiGG, VMH, KEGG or MetaCyc, so a group may be only a fragment of its pathway.

1. Gamma-hydroxybutyrate dehydrogenase (NADPH), EC 1.1.1.-, 1.1.1.
   H+ + Nicotinamide adenine dinucleotide phosphate - reduced + Succinic semialdehyde <=> Gamma-hydroxybutyrate + Nicotinamide adenine dinucleotide phosphate  (cytosol)
   Genes: WP_088978988.1

2. Isobutyryl-CoA mutase, EC 5.4.99.13
   Butanoyl-CoA <=> Isobutyryl-CoA  (cytosol)
   Genes: WP_088976008.1 and WP_088977371.1

3. Inositol 2-dehydrogenase, EC 1.1.1.18
   Myo-Inositol + Nicotinamide adenine dinucleotide => H+ + Nicotinamide adenine dinucleotide - reduced + 2-Inosose  (cytosol)
   Genes: WP_088974873.1 or WP_088978700.1

4. 3-oxoacid CoA-transferase (Succinyl-CoA: acetoacetate), EC 2.8.3.5
   Acetoacetate + Succinyl-CoA => Acetoacetyl-CoA + Succinate  (cytosol)

5. Fumarate reductase / succinate dehydrogenase (irreversible) (periplasmic, membrane potential dissipating)
   Menaquinone 8 [cytosol] + Succinate [cytosol] + 2 H+ [periplasm] => Fumarate [cytosol] + 2 H+ [cytosol] + Menaquinol 8 [cytosol]
   Genes: WP_088978292.1 and WP_088978293.1 and WP_088978294.1

6. Pyruvate,phosphate dikinase., EC 2.7.9.1
   ATP + Phosphate + Pyruvate => AMP + H+ + Phosphoenolpyruvate + Diphosphate  (cytosol)
   Genes: WP_088975549.1

Genes: WP_088978292.1, WP_088978293.1, WP_088978294.1, WP_088978988.1, WP_088976008.1, WP_088977371.1, WP_088974873.1, WP_088978700.1, WP_088975549.1